Glucosinolate biosynthesis in Pandoraea commovens
Subsystem of 2508289.5 (emmamglass/ProbioticsAndWomensHealth), a genome-scale metabolic model of Pandoraea commovens. It holds 7 reactions and 6 genes.
The model file names no subsystems; reactions are grouped by the subsystem or pathway that their identifiers have in BiGG, VMH, KEGG or MetaCyc, so a group may be only a fragment of its pathway.
Gene identifiers with a prefix, such as pspu:NA29_12005, appear to be sequence matches in KEGG and can belong to other species.

1. 2-(2'-methylthio)ethylmalate hydroxymutase (rxn13975_c), EC 5.4.4.-
   2-(2'-Methylthio)ethylmalate ⇌ 3-(2'-Methylthio)ethylmalate  (cytosol)
   Genes: pspu:NA29_12005 or pox:MB84_23865 or pox:MB84_13750 or pox:MB84_26315 or pspu:NA29_10975

2. 2-(3'-methylthio)heptylmalate hydroxymutase (rxn14156_c), EC 5.4.4.-
   2-(7'-Methylthio)heptylmalate ⇌ 3-(7'-Methylthio)heptylmalate  (cytosol)
   Genes: pspu:NA29_12005 or pox:MB84_23865 or pox:MB84_13750 or pox:MB84_26315 or pspu:NA29_10975

3. 2-(3'-methylthio)butylmalate hydroxymutase (rxn14059_c), EC 5.4.4.-
   2-(4'-Methylthio)butylmalate ⇌ 3-(4'-Methylthio)butylmalate  (cytosol)
   Genes: pspu:NA29_12005 or pox:MB84_23865 or pox:MB84_13750 or pox:MB84_26315 or pspu:NA29_10975

4. 2-(3'-methylthio)pentylmalate hydroxymutase (rxn14278_c), EC 5.4.4.-
   2-(5'-Methylthio)pentylmalate ⇌ 3-(5'-Methylthio)pentylmalate  (cytosol)
   Genes: pspu:NA29_12005 or pox:MB84_23865 or pox:MB84_13750 or pox:MB84_26315 or pspu:NA29_10975

5. 2-(3'-methylthio)hexylmalate hydroxymutase (rxn13995_c), EC 5.4.4.-
   2-(6'-Methylthio)hexylmalate ⇌ 3-(6'-Methylthio)hexylmalate  (cytosol)
   Genes: pspu:NA29_12005 or pox:MB84_23865 or pox:MB84_13750 or pox:MB84_26315 or pspu:NA29_10975

6. 2-(3'-methylthio)propylmalate hydroxymutase (rxn14248_c), EC 5.4.4.-
   2-(3'-Methylthio)propylmalate ⇌ 3-(3'-Methylthio)propylmalate  (cytosol)
   Genes: pspu:NA29_12005 or pox:MB84_23865 or pox:MB84_13750 or pox:MB84_26315 or pspu:NA29_10975

7. L-methionine:2-oxo-acid aminotransferase (rxn14382_c), EC 2.6.1.-, 2.6.1.88
   L-Methionine + 2-Oxo acid ⇌ 4-methylthio 2-oxobutyrate + L-Amino acid  (cytosol)
   Genes: pspu:NA29_19070